Organism: Colwellia psychrerythraea 34H BAA-681, genome GCF_000012325.1 (Gammaproteobacteria); 8 of 8 orthologous groups of one pathway present.

- PlsB, Glycerol-3-phosphate O-acyltransferase (COG2937; EC 2.3.1.15): CPS_RS00605 (WP_011041008.1, 811 aa)
- PlsC, 1-acyl-sn-glycerol-3-phosphate acyltransferase (COG0204; EC 2.3.1.51): CPS_RS04435 (WP_011041840.1, 290 aa), CPS_RS04525 (WP_011041859.1, 242 aa), CPS_RS21310 (WP_232769283.1, 208 aa), CPS_RS21745 (WP_011045549.1, 303 aa)
- CdsA, CDP-diglyceride synthetase (COG0575; EC 2.7.7.41): CPS_RS06930 (WP_011042394.1, 287 aa)
- Cls, Phosphatidylserine/phosphatidylglycerophosphate/cardiolipin synthase (COG1502; EC 2.7.8.8): CPS_RS04115 (WP_011041769.1, 442 aa), CPS_RS13610 (WP_011043827.1, 510 aa)
- Psd, Phosphatidylserine decarboxylase (COG0688; EC 4.1.1.65): CPS_RS19615 (WP_041738165.1, 279 aa)
- PgsA, Phosphatidylglycerophosphate synthase (COG0558; EC 2.7.8.5): CPS_RS14625 (WP_011044038.1, 193 aa)
- PgpA, Phosphatidylglycerophosphatase A (COG1267; EC 3.1.3.27): CPS_RS06825 (WP_011042370.1, 157 aa)
- PgpB, Membrane-associated phospholipid phosphatase (COG0671; EC 3.1.3.27): CPS_RS06390 (WP_049758001.1, 168 aa)

Pathway or system: Phospholipid biosynthesis.
